Organism: Poecilia mexicana. Proteins placed by automatic annotation (unreviewed entries).

Sub-pathway: succinyl-CoA from propanoyl-CoA
Step 1 of 3: propionyl-CoA carboxylase (EC 6.4.1.3). Genes: ENSPMEG00000011613.1 (A0A3B3X3Y2)
  propanoyl-CoA + hydrogencarbonate + ATP = (S)-methylmalonyl-CoA + ADP + phosphate + H(+) [RHEA:23720]
  butanoyl-CoA + hydrogencarbonate + ATP = (2S)-ethylmalonyl-CoA + ADP + phosphate + H(+) [RHEA:59520]

Pathway: propanoyl-CoA degradation (metabolic intermediate metabolism) in Poecilia mexicana.
